Malonyl-CoA biosynthesis in Rostratula benghalensis

Class: Lipid metabolism. Proteins placed by automatic annotation (unreviewed entries).

Other members. Genes: Acacb (ROSBEN_R07290, A0A7L0D2F6), Acac (ROSBEN_R12659, A0A7L0DAU6)
